(R)-pantothenate biosynthesis in Trematosphaeria pertusa

Class: Cofactor biosynthesis. Proteins placed by automatic annotation (unreviewed entries).

Sub-pathway: (R)-pantoate from 3-methyl-2-oxobutanoate
Step 1 of 2: 3-methyl-2-oxobutanoate hydroxymethyltransferase (EC 2.1.2.11). Genes: BU26DRAFT_569642 (A0A6A6I0Q5)
  (6R)-5,10-methylene-5,6,7,8-tetrahydrofolate + 3-methyl-2-oxobutanoate + H2O = 2-dehydropantoate + (6S)-5,6,7,8-tetrahydrofolate [RHEA:11824]

Sub-pathway: (R)-pantothenate from (R)-pantoate and beta-alanine
Step 1 of 1: pantoate--beta-alanine ligase (AMP-forming) (EC 6.3.2.1). Genes: BU26DRAFT_504975 (A0A6A6IG06)
  (R)-pantoate + beta-alanine + ATP = (R)-pantothenate + AMP + diphosphate + H(+) [RHEA:10912]
